# Glutathione metabolism - Neisseria shayeganii
KEGG pathway nsg00480
Organism: Neisseria shayeganii (Prokaryotes > Bacteria > Betaproteobacteria > Neisseria)
The steps and any description are KEGG's general ones. This genome's genes are matched to them by orthology.
Class: Metabolism > Metabolism of other amino acids

Glutathione biosynthesis, glutamate => glutathione (module M00118, complete in this genome)
1) L-Glutamate => gamma-L-Glutamyl-L-cysteine. ATP + L-Glutamate + L-Cysteine <=> ADP + Orthophosphate + gamma-L-Glutamyl-L-cysteine (R00894, EC 6.3.2.2). Catalysed by glutamate---cysteine ligase: gshA (H3L94_07390).
2) gamma-L-Glutamyl-L-cysteine => Glutathione. ATP + gamma-L-Glutamyl-L-cysteine + Glycine <=> ADP + Orthophosphate + Glutathione (R00497, EC 6.3.2.3). Catalysed by glutathione synthase: gshB (H3L94_02035).

Further reactions
- Glutathione => Glutathione disulfide. Hydrogen peroxide + 2 Glutathione <=> Glutathione disulfide + 2 H2O (R00274, EC 1.11.1.9). Catalysed by glutathione peroxidase: H3L94_05395.
- Cys-Gly => Glycine + L-Cysteine. Cys-Gly + H2O <=> L-Cysteine + Glycine (R00899, EC 3.4.11.1, 3.4.11.2, 3.4.13.-). Catalysed by leucyl aminopeptidase: H3L94_09185; aminopeptidase N: pepN (H3L94_09655); dipeptidase D: H3L94_03295.
- RX + Glutathione => R-S-Glutathione. RX + Glutathione <=> Halide + R-S-Glutathione (R03522, EC 2.5.1.18). Catalysed by glutathione S-transferase: H3L94_11045, H3L94_02825, H3L94_04860, H3L94_10215.
- R-S-Cysteinylglycine => S-Substituted L-cysteine + Glycine. R-S-Cysteinylglycine + H2O <=> S-Substituted L-cysteine + Glycine (R04951, EC 3.4.11.1, 3.4.11.2, 3.4.13.-). Catalysed by leucyl aminopeptidase: H3L94_09185; aminopeptidase N: pepN; dipeptidase D: H3L94_03295.
- Glutathione => Glutathione disulfide. 2 Glutathione + ROOH <=> Glutathione disulfide + H2O + ROH (R12578, EC 1.11.1.27). Catalysed by glutathione-dependent peroxiredoxin: H3L94_02345.
- NADP+ => NADPH. Isocitrate + NADP+ <=> 2-Oxoglutarate + CO2 + NADPH + H+ (R00267, EC 1.1.1.42). Catalysed by isocitrate dehydrogenase: icd (H3L94_05285).
- Putrescine => Spermidine. S-Adenosylmethioninamine + Putrescine <=> 5'-Methylthioadenosine + Spermidine (R01920, EC 2.5.1.16). Catalysed by spermidine synthase: H3L94_01930, H3L94_03645.
- Cadaverine => Aminopropylcadaverine. S-Adenosylmethioninamine + Cadaverine <=> 5'-Methylthioadenosine + Aminopropylcadaverine (R08359, EC 2.5.1.16). Catalysed by spermidine synthase: H3L94_01930, H3L94_03645.

Modules complete in this genome
- Glutathione biosynthesis, glutamate => glutathione (M00118)
